GMP biosynthesis in Enterococcus quebecensis

Class: Purine metabolism. Proteins placed by automatic annotation (unreviewed entries).

Sub-pathway: GMP from XMP (L-Gln route)
Step 1 of 1: GMP synthase (glutamine-hydrolyzing) (EC 6.3.5.2). Genes: guaA (BCR23_09315, A0A1E5GSI4)
  XMP + L-glutamine + ATP + H2O = GMP + L-glutamate + AMP + diphosphate + 2 H(+) [RHEA:11680]
